Glycosylphosphatidylinositol-anchor biosynthesis in Drosophila hydei

Class: Glycolipid biosynthesis. Proteins placed by automatic annotation (unreviewed entries).

Member: N-acetylglucosaminylphosphatidylinositol deacetylase (EC 3.5.1.89). Genes: LOC111602076 (A0A6J1M8J1)
  a 6-(N-acetyl-alpha-D-glucosaminyl)-1-(1,2-diacyl-sn-glycero-3-phospho)-1D-myo-inositol + H2O = a 6-(alpha-D-glucosaminyl)-1-(1,2-diacyl-sn-glycero-3-phospho)-1D-myo-inositol + acetate [RHEA:11660]
Other members. Genes: LOC111592134 (A0A6J1L753), LOC111594569 (A0A6J1LC97), LOC111593392 (A0A6J1LF38), LOC111596972 (A0A6J1LJ07), LOC111596448 (A0A6J1LKR6), LOC111599379 (A0A6J1LSG8), LOC111599704 (A0A6J1LTF4), LOC111599436 (A0A6J1LWH3), LOC111599888 (A0A6J1LZZ4), LOC111604032 (A0A6J1M8N7), LOC111602379 (A0A6J1M9G8), LOC111603706 (A0A6J1MA16), LOC111603919 (A0A6J1MAR2), LOC111605068 (A0A6J1MCR2), LOC115483414 (A0A6J2SY96)
